# Pyrimidine metabolism - Haloterrigena salifodinae
KEGG pathway hsal00240
Organism: Haloterrigena salifodinae (Prokaryotes > Archaea > Methanobacteriota > Haloterrigena)
The steps and any description are KEGG's general ones. This genome's genes are matched to them by orthology.
Class: Metabolism > Nucleotide metabolism

## Pyrimidine deoxyribonucleotide biosynthesis, UDP => dTTP (module M00938, complete in this genome)
(1) UDP => dUDP. dUDP + Thioredoxin disulfide + H2O <=> Thioredoxin + UDP (R02018, EC 1.17.4.1). Catalysed by ribonucleoside-diphosphate reductase alpha chain: JMJ58_18155; ribonucleoside-diphosphate reductase beta chain: JMJ58_21870.
(2) dUDP <=> dUTP. ATP + dUDP <=> ADP + dUTP (R02331, EC 2.7.4.6). Catalysed by nucleoside-diphosphate kinase: ndk (JMJ58_16215).
(3) dUTP => dUMP. dUTP + H2O <=> dUMP + Diphosphate (R02100, EC 3.6.1.23). Catalysed by dUTP diphosphatase: JMJ58_11500.
(4) dUMP => dTMP. dUMP + 5,10-Methylenetetrahydrofolate <=> Dihydrofolate + dTMP (R02101, EC 2.1.1.45). Catalysed by thymidylate synthase: thyA (JMJ58_00180).
(5) dTMP => dTDP. ATP + dTMP <=> ADP + dTDP (R02094, EC 2.7.4.9). Catalysed by dTMP kinase: JMJ58_05930.
(6) dTDP <=> dTTP. ATP + dTDP <=> ADP + dTTP (R02093, EC 2.7.4.6). Catalysed by nucleoside-diphosphate kinase: ndk.

## Pyrimidine ribonucleotide biosynthesis, UMP => UDP/UTP,CDP/CTP (module M00052, complete in this genome)
(1) UMP <=> UDP. ATP + UMP <=> ADP + UDP (R00158, EC 2.7.4.22). Catalysed by uridylate kinase: JMJ58_10965.
(2) UDP <=> UTP. ATP + UDP <=> ADP + UTP (R00156, EC 2.7.4.6). Catalysed by nucleoside-diphosphate kinase: ndk.
(3) UTP => CTP. ATP + UTP + Ammonia <=> ADP + Orthophosphate + CTP (R00571, EC 6.3.4.2). Catalysed by CTP synthase: pyrG (JMJ58_05140). Alternatively: ATP + UTP + L-Glutamine + H2O <=> ADP + Orthophosphate + CTP + L-Glutamate (R00573, EC 6.3.4.2). Catalysed by CTP synthase: pyrG.
(4) CTP <=> CDP. ATP + CDP <=> ADP + CTP (R00570, EC 2.7.4.6). Catalysed by nucleoside-diphosphate kinase: ndk.

## Deoxyribonucleotide biosynthesis, ADP/GDP/CDP/UDP => dATP/dGTP/dCTP/dUTP (module M00053, complete in this genome)
(1) ADP => dADP. dADP + Thioredoxin disulfide + H2O <=> Thioredoxin + ADP (R02017, EC 1.17.4.1). Catalysed by ribonucleoside-diphosphate reductase alpha chain: JMJ58_18155; ribonucleoside-diphosphate reductase beta chain: JMJ58_21870.
(2) dADP => dATP. ATP + dADP <=> ADP + dATP (R01137, EC 2.7.4.6). Catalysed by nucleoside-diphosphate kinase: ndk.
(3) New starting compound: GDP => dGDP. dGDP + Thioredoxin disulfide + H2O <=> GDP + Thioredoxin (R02019, EC 1.17.4.1). Catalysed by ribonucleoside-diphosphate reductase alpha chain: JMJ58_18155; ribonucleoside-diphosphate reductase beta chain: JMJ58_21870.
(4) dGDP => dGTP. ATP + dGDP <=> ADP + dGTP (R01857, EC 2.7.4.6). Catalysed by nucleoside-diphosphate kinase: ndk.
(5) New starting compound: CDP => dCDP. dCDP + Thioredoxin disulfide + H2O <=> Thioredoxin + CDP (R02024, EC 1.17.4.1). Catalysed by ribonucleoside-diphosphate reductase alpha chain: JMJ58_18155; ribonucleoside-diphosphate reductase beta chain: JMJ58_21870.
(6) dCDP <=> dCTP. ATP + dCDP <=> ADP + dCTP (R02326, EC 2.7.4.6). Catalysed by nucleoside-diphosphate kinase: ndk.
(7) New starting compound: UDP => dUDP. Reaction R02018 (JMJ58_18155, JMJ58_21870), as in step 1 of module M00938.
(8) dUDP <=> dUTP. Reaction R02331 (ndk), as in step 2 of module M00938.

## De novo pyrimidine biosynthesis, glutamine (+ PRPP) => UMP (module M00051, partly present)
(1) L-Glutamine => Carbamoyl phosphate. 2 ATP + L-Glutamine + HCO3- + H2O <=> 2 ADP + Orthophosphate + L-Glutamate + Carbamoyl phosphate (R00575, EC 6.3.5.5). Catalysed by carbamoyl-phosphate synthase large subunit: carB (JMJ58_11960); carbamoyl-phosphate synthase small subunit: carA (JMJ58_05025).
(2) Carbamoyl phosphate => N-Carbamoyl-L-aspartate. Carbamoyl phosphate + L-Aspartate <=> Orthophosphate + N-Carbamoyl-L-aspartate (R01397, EC 2.1.3.2). Catalysed by aspartate carbamoyltransferase catalytic subunit: pyrB (JMJ58_00270); aspartate carbamoyltransferase regulatory subunit: JMJ58_00275.
(3) N-Carbamoyl-L-aspartate <=> (S)-Dihydroorotate. Reaction R01993. No gene is listed for this step.
(4) (S)-Dihydroorotate <=> Orotate. (S)-Dihydroorotate + Quinone <=> Orotate + Hydroquinone (R01868, EC 1.3.5.2). Catalysed by dihydroorotate dehydrogenase: JMJ58_22105.
(5) Orotate + 5-Phospho-alpha-D-ribose 1-diphosphate <=> Orotidine 5'-phosphate. Orotidine 5'-phosphate + Diphosphate <=> Orotate + 5-Phospho-alpha-D-ribose 1-diphosphate (R01870, EC 2.4.2.10). Catalysed by orotate phosphoribosyltransferase: JMJ58_14530.
(6) Orotidine 5'-phosphate => UMP. Orotidine 5'-phosphate <=> UMP + CO2 (R00965, EC 4.1.1.23). Catalysed by orotidine-5'-phosphate decarboxylase: pyrF (JMJ58_17915).

## Further reactions
Uracil => UMP. UMP + Diphosphate <=> Uracil + 5-Phospho-alpha-D-ribose 1-diphosphate (R00966, EC 2.4.2.9). Catalysed by uracil phosphoribosyltransferase: upp (JMJ58_08715).
UMP => Uridine. UMP + H2O <=> Uridine + Orthophosphate (R00963, EC 3.1.3.5). Catalysed by 5'/3'-nucleotidase: surE (JMJ58_01310), surE (JMJ58_01575); 5'-nucleotidase / UDP-sugar diphosphatase: JMJ58_06030, JMJ58_10075.
Uridine <=> Uracil. Uridine + Orthophosphate <=> Uracil + alpha-D-Ribose 1-phosphate (R01876, EC 2.4.2.3). Catalysed by uridine phosphorylase: JMJ58_16530.
dUMP => dUDP. ATP + dUMP <=> ADP + dUDP (R02098, EC 2.7.4.9). Catalysed by dTMP kinase: JMJ58_05930.
dUMP => Deoxyuridine. dUMP + H2O <=> Deoxyuridine + Orthophosphate (R02102, EC 3.1.3.5). Catalysed by 5'/3'-nucleotidase: surE; 5'-nucleotidase / UDP-sugar diphosphatase: JMJ58_06030, JMJ58_10075.
Deoxyuridine <=> Uracil. Deoxyuridine + Orthophosphate <=> Uracil + 2-Deoxy-D-ribose 1-phosphate (R02484, EC 2.4.2.3). Catalysed by uridine phosphorylase: JMJ58_16530.
dTMP => Thymidine. dTMP + H2O <=> Thymidine + Orthophosphate (R01569, EC 3.1.3.5). Catalysed by 5'/3'-nucleotidase: surE; 5'-nucleotidase / UDP-sugar diphosphatase: JMJ58_06030, JMJ58_10075.
CMP => Cytidine. CMP + H2O <=> Cytidine + Orthophosphate (R00511, EC 3.1.3.5). Catalysed by 5'/3'-nucleotidase: surE; 5'-nucleotidase / UDP-sugar diphosphatase: JMJ58_06030, JMJ58_10075.
CMP <=> CDP. ATP + CMP <=> ADP + CDP (R00512, EC 2.7.4.25). Catalysed by CMP/dCMP kinase: JMJ58_17605, JMJ58_19640.
dCMP => Deoxycytidine. dCMP + H2O <=> Deoxycytidine + Orthophosphate (R01664, EC 3.1.3.5). Catalysed by 5'/3'-nucleotidase: surE; 5'-nucleotidase / UDP-sugar diphosphatase: JMJ58_06030, JMJ58_10075.
dCMP <=> dCDP. ATP + dCMP <=> ADP + dCDP (R01665, EC 2.7.4.25). Catalysed by CMP/dCMP kinase: JMJ58_17605, JMJ58_19640.
2'-Deoxy-5-hydroxymethylcytidine-5'-diphosphate => 2'-Deoxy-5-hydroxymethylcytidine-5'-triphosphate. 2'-Deoxy-5-hydroxymethylcytidine-5'-diphosphate + ATP <=> 2'-Deoxy-5-hydroxymethylcytidine-5'-triphosphate + ADP (R00139, EC 2.7.4.6). Catalysed by nucleoside-diphosphate kinase: ndk.
Deoxycytidine => Deoxyuridine. Deoxycytidine + H2O <=> Deoxyuridine + Ammonia (R02485, EC 3.5.4.5). Catalysed by cytidine deaminase: cdd (JMJ58_16540).
dCTP => dUTP. dCTP + H2O <=> dUTP + Ammonia (R02325, EC 3.5.4.13). Catalysed by dCTP deaminase: JMJ58_01355.
Cytidine => Uridine. Cytidine + H2O <=> Uridine + Ammonia (R01878, EC 3.5.4.5). Catalysed by cytidine deaminase: cdd.
3'-UMP => Uridine. 3'-UMP + H2O <=> Uridine + Orthophosphate (R01877, EC 3.1.3.6). Catalysed by 5'/3'-nucleotidase: surE.
3'-CMP => Cytidine. 3'-CMP + H2O <=> Cytidine + Orthophosphate (R02370, EC 3.1.3.6). Catalysed by 5'/3'-nucleotidase: surE.

## Modules complete in this genome
Pyrimidine ribonucleotide biosynthesis, UMP => UDP/UTP,CDP/CTP (M00052)
Deoxyribonucleotide biosynthesis, ADP/GDP/CDP/UDP => dATP/dGTP/dCTP/dUTP (M00053)
Pyrimidine deoxyribonucleotide biosynthesis, UDP => dTTP (M00938)
Pentose bisphosphate pathway (nucleoside degradation), archaea, nucleoside/NMP => 3-PGA/glycerone phosphate (M00968)
